Protoporphyrin-IX biosynthesis in Mycobacterium kyorinense

Class: Porphyrin-containing compound metabolism. Proteins placed by automatic annotation (unreviewed entries).

Sub-pathway: 5-aminolevulinate from L-glutamyl-tRNA(Glu)
Step 1 of 2: glutamyl-tRNA reductase (EC 1.2.1.70). Genes: hemA (AWC14_13680, A0A1X1XGU6)
  (S)-4-amino-5-oxopentanoate + tRNA(Glu) + NADP(+) = L-glutamyl-tRNA(Glu) + NADPH + H(+) [RHEA:12344]
Step 2 of 2: glutamate-1-semialdehyde 2,1-aminomutase (EC 5.4.3.8). Genes: hemL (AWC14_13765, A0A1X1XGP8)
  (S)-4-amino-5-oxopentanoate = 5-aminolevulinate [RHEA:14265]

Sub-pathway: coproporphyrinogen-III from 5-aminolevulinate
Step 1 of 4: porphobilinogen synthase (EC 4.2.1.24). Genes: AWC14_13695 (A0A1X1XGI9)
  2 5-aminolevulinate = porphobilinogen + 2 H2O + H(+) [RHEA:24064]
Step 4 of 4: uroporphyrinogen decarboxylase (EC 4.1.1.37). Genes: hemE (AWC14_02905, A0A1X1Y0C0)
  uroporphyrinogen III + 4 H(+) = coproporphyrinogen III + 4 CO2 [RHEA:19865]
